A KEGG organism pathway
Organism: Bartonella bacilliformis (Prokaryotes > Bacteria > Alphaproteobacteria > Bartonella)
Projected from a reference pathway through KEGG orthologs, so not all of it need apply to this organism.

## Reactions
* D-Glucose 1-phosphate <=> UDP-glucose. UTP + D-Glucose 1-phosphate <=> Diphosphate + UDP-glucose (R00289, EC 2.7.7.9). Catalysed by UTP--glucose-1-phosphate uridylyltransferase: galU (BARBAKC583_0334).
* D-Glucose 1-phosphate <=> alpha-D-Glucose 6-phosphate (R00959, EC 5.4.2.2). Catalysed by phosphoglucomutase: BARBAKC583_1175.

This pathway is Galactose metabolism - Bartonella bacilliformis.
KEGG pathway bbk00052
Class: Metabolism > Carbohydrate metabolism
